S phase

Organism: Rosa chinensis
Source: Plant Reactome R-RCH-9675781; GO: mitotic S phase (GO:0000084)

Inferred computationally, by protein orthology, from the curated rice pathway; names of forms and residue numbers follow that pathway's proteins.

Parent pathway: Mitosis
Contains the pathways:
- Synthesis of DNA

Genes (sub-pathways included) (33): LOC112164646, LOC112165739, LOC112166531, LOC112168234, LOC112168379, LOC112168874, LOC112173086, LOC112173232, LOC112173365, LOC112175095, LOC112176132, LOC112176932, LOC112181610, LOC112181664, LOC112186501, LOC112186878, LOC112187222, LOC112188178, LOC112189208, LOC112189702, LOC112192174, LOC112195302, LOC112195432, LOC112197554, LOC112197634, LOC112198333, LOC112198392, LOC112198528, LOC112201691, LOC112203072, LOC112203493, RchiOBHm_Chr6g0245381, RchiOBHm_Chr6g0266891